Glycine biosynthesis I

Organism: Arabidopsis lyrata
Source: Plant Reactome R-ALY-1119311; GO: glycine biosynthetic process (GO:0006545)

Inferred computationally, by protein orthology, from the curated rice pathway; names of forms and residue numbers follow that pathway's proteins.

Part of: Amino acid biosynthesis

Steps:

(1) Glycine hydroxymethyltransferase
Reaction: L-Ser + THF → 5,10-methylene-THF + Gly + H2O
Takes place in: cytosol
Enzyme or catalyst: SHMT [mitochondrial matrix], glycine hydroxymethyltransferase activity (EC 2.1.2.1)
Where:
  L-Ser = L-serine zwitterion
  THF = (6S)-5,6,7,8-tetrahydrofolate(2-)
  5,10-methylene-THF = (6R)-5,10-methylenetetrahydrofolic acid
  Gly = glycine zwitterion
  SHMT = any of Homologues of SHMT, LOC9302994
  Homologues of SHMT = any of LOC9327283, LOC9329268
Follows, from another pathway: dihydrofolate reductase (in Tetrahydrofolate biosynthesis I)
Leads on, in another pathway, to: folylpolyglutamate synthetase (in Folate polyglutamylation I); Formate--tetrahydrofolate ligase (in Folate polyglutamylation I); a 5,10-methylene-tetrahydrofolate+L-glutamate+ATP->a 5,10-methylene-tetrahydrofolate+phosphate+ADP (in Folate polyglutamylation I)

Participating genes (3): LOC9302994, LOC9327283, LOC9329268